Regulon: 332898 targets
Species: Arabidopsis lyrata
Database: PlantRegMap
Method: promoter motif matches that lie in conserved elements or pass the FunTFBS conservation filter

Targets with a functional binding site (FunTFBS) (10):
323081, 477750, 485058, 487252, 487253, 490463, 902963, 904276, 925891, 940379

Targets with a motif in a conserved element (34):
475920 484221 497165 950617 934567 493483 482083 935633 484323 494518 945626 896490 493457 485399 471134 924991 944315 944334 921816 493456 490641 491077 483760 951543 488867
484553 474670 358659 324745 473747 951288 483788 496854 483509
